S-adenosyl-L-methionine biosynthesis in Streptomyces aurantiacus JA 4570

Class: Amino-acid biosynthesis. Proteins placed by automatic annotation (unreviewed entries).

Sub-pathway: S-adenosyl-L-methionine from L-methionine
Step 1 of 1: methionine adenosyltransferase (EC 2.5.1.6). Genes: metK (STRAU_0702, S3ZST1), metK (STRAU_4330, S3ZW40)
  L-methionine + ATP + H2O = S-adenosyl-L-methionine + phosphate + diphosphate [RHEA:21080]
